# Protein translocation > chloroplast > thylakoid membrane Tat translocation system

Organism: Oryza brachyantha
Source: MapMan bin assignment (PLAZA 5.0)

Protein translocation > chloroplast > thylakoid membrane Tat translocation system > component cpTatC (1):
OB01G26590

Protein translocation > chloroplast > thylakoid membrane Tat translocation system > component Tha4 (1):
OB03G34690

Protein translocation > chloroplast > thylakoid membrane Tat translocation system > component HCF106 (2):
LOC102700957, OB06G10150

Identifier: 23.1.6
Parent bin: Protein translocation > chloroplast
Child terms with annotated genes: Protein translocation > chloroplast > thylakoid membrane Tat translocation system > component cpTatC (1); Protein translocation > chloroplast > thylakoid membrane Tat translocation system > component Tha4 (1); Protein translocation > chloroplast > thylakoid membrane Tat translocation system > component HCF106 (2)
